A KEGG organism pathway
Organism: Sphingomonas glaciei (Prokaryotes > Bacteria > Alphaproteobacteria > Sphingomonas)
Genes are placed on KEGG's reference pathway by orthology. The organism may not use every step.

Genes
M1K48_13175: chorismate-binding protein [K01657; EC 4.1.3.27]
M1K48_00995: aminodeoxychorismate/anthranilate synthase component II [K01658; EC 4.1.3.27]
M1K48_13170: gamma-glutamyl-gamma-aminobutyrate hydrolase family protein [K01658; EC 4.1.3.27]
M1K48_09395: response regulator [K07667]
M1K48_02920: AMP-binding protein [K01897; EC 6.2.1.3]
M1K48_11310: AMP-dependent synthetase/ligase [K01897; EC 6.2.1.3]
ribA (M1K48_10200): GTP cyclohydrolase II [K01497; EC 3.5.4.25]
ribD (M1K48_10230): bifunctional diaminohydroxyphosphoribosylaminopyrimidine deaminase/5-amino-6-(5-phosphoribosylamino)uracil reductase RibD [K11752; EC 3.5.4.26, 1.1.1.193]
M1K48_08750: efflux transporter outer membrane subunit [K18139]
yidC (M1K48_05620): membrane protein insertase YidC [K03217]
secE (M1K48_13230): preprotein translocase subunit SecE [K03073]
secY (M1K48_13590): preprotein translocase subunit SecY [K03076]
yajC (M1K48_08060): preprotein translocase subunit YajC [K03210]
secA (M1K48_02385): preprotein translocase subunit SecA [K03070; EC 7.4.2.8]
ftsY (M1K48_02705): signal recognition particle-docking protein FtsY [K03110]
secB (M1K48_05665): protein-export chaperone SecB [K03071]
ffh (M1K48_03470): signal recognition particle protein [K03106; EC 3.6.5.4]

Compounds on the reference map, across all species
Oxygen; Orthophosphate; Sulfate; Succinate semialdehyde; 4-Aminobutanoate; L-Noradrenaline; L-Adrenaline; L-Fucose; N-Butyryl-L-homoserine lactone; N-(3-Oxooctanoyl)homoserine lactone; N-Heptanoylhomoserine lactone; N-(3-Hydroxy-7-cis-tetradecenoyl)homoserine lactone; 2-Heptyl-3-hydroxy-quinolone; AI-2; 3',5'-Cyclic diGMP; CAI-1; N-Acyl-L-homoserine lactone; cis-11-Methyl-2-dodecenoic acid; 2-Heptyl-4(1H)-quinolone; N-(4-Coumaroyl)-L-homoserine lactone; (4S)-4-Hydroxy-5-phosphooxypentane-2,3-dione; N-(3-Hydroxybutanoyl)-L-homoserine lactone; N-Hexanoyl-L-homoserine lactone; N-(3-Oxohexanoyl)-L-homoserine lactone; N-Octanoyl-L-homoserine lactone; N-3-Hydroxyoctanoyl-L-homoserine lactone; N-3-Oxo-dodecanoyl-L-homoserine lactone; cis-2-Dodecenoic acid; AIP-1; CSP; CSP; Blp; SHP2; SHP3; cCF10; iCF10; cAD1; iAD1; ComX pheromone; PhrA pentapeptide; PhrC pentapeptide; PhrE pentapeptide; PhrF pentapeptide; PhrG pentapeptide; PhrH pentapeptide; PhrK pentapeptide; NprX peptide; PapR peptide; AIP-2; AIP-3; AIP-4; AgrD peptide; AgrD1 peptide; GBAP; R-THMF

The pathway described above: Quorum sensing - Sphingomonas glaciei
KEGG pathway sglc02024
Class: Cellular Processes > Cellular community - prokaryotes

Quorum sensing (QS) is a regulatory system that allows bacteria to share information about cell density and adjust gene expression accordingly. All QS bacteria produce and release chemical signal molecules called autoinducers (AIs) that increase in concentration as a function of cell density. The most commonly studied AIs belong to one of the following three categories: acylated homoserine lactones, also referred to as AI-1, used by Gram-negative bacteria; peptide signals, used by Gram-positive bacteria; and AI-2, used by both Gram-negative and Gram-positive bacteria. QS can be divided into at least 4 steps: production of AIs by the bacterial cell; release of AIs, either actively or passively, into the surrounding environment; recognition of AIs by specific receptors; and leading to changes in gene regulation once they exceed a threshold concentration. The processes controlled by QS include virulence, competence, conjugation, antibiotic production, motility, sporulation, and biofilm formation.

Related pathways
Flagellar assembly
